5-phospho-alpha-D-ribose 1-diphosphate biosynthesis in Oceanisphaera avium

Class: Metabolic intermediate biosynthesis. Proteins placed by automatic annotation (unreviewed entries).

Sub-pathway: 5-phospho-alpha-D-ribose 1-diphosphate from D-ribose 5-phosphate (route I)
Step 1 of 1: ribose-phosphate diphosphokinase (EC 2.7.6.1). Genes: prs (CBP12_06240, A0A1Y0CWT3)
  D-ribose 5-phosphate + ATP = 5-phospho-alpha-D-ribose 1-diphosphate + AMP + H(+) [RHEA:15609]

Not placed at a step:
Member: phosphopentomutase (EC 5.4.2.7). Genes: deoB (CBP12_07490, A0A1Y0CYL8)
  alpha-D-ribose 1-phosphate = D-ribose 5-phosphate [RHEA:18793]
  2-deoxy-alpha-D-ribose 1-phosphate = 2-deoxy-D-ribose 5-phosphate [RHEA:27658]
